Organism: Oenanthe oenanthe. Proteins placed by automatic annotation (unreviewed entries).

Sub-pathway: glutaryl-CoA from L-lysine
Step 1 of 6: saccharopine dehydrogenase (NADP(+), L-lysine-forming) (EC 1.5.1.8); saccharopine dehydrogenase (NAD(+), L-glutamate-forming) (EC 1.5.1.9). Genes: Aass (OENOEN_R09466, A0A7L1DRA0)
  L-saccharopine + NADP(+) + H2O = L-lysine + 2-oxoglutarate + NADPH + H(+) [RHEA:19373]
  L-saccharopine + NAD(+) + H2O = (S)-2-amino-6-oxohexanoate + L-glutamate + NADH + H(+) [RHEA:24520]

Not placed at a step:
Other members. Genes: Dlst (OENOEN_R13728, A0A7L1DUE2)

Pathway: L-lysine degradation via saccharopine pathway (amino-acid degradation) in Oenanthe oenanthe.
